Organism: Homo sapiens

Components:
FCRL4 (Fc receptor-like protein 4, UniProt Q96PJ5)
TREX1 (Three-prime repair exonuclease 1, UniProt Q9NSU2)

hu.MAP: huMAP3_02866.1
Evidence: machine learning method evidence used in automatic assertion (ECO:0008004)

Complex: Predicted complex FCRL4-TREX1
Complex Portal accession: CPX-12962